Protein lipoylation via endogenous pathway in Martelella mediterranea

Class: Protein modification. Proteins placed by automatic annotation (unreviewed entries).

Sub-pathway: protein N(6)-(lipoyl)lysine from octanoyl-[acyl-carrier-protein]
Step 1 of 2: lipoyl(octanoyl) transferase (EC 2.3.1.181). Genes: lipB (EDC90_103216, A0A4R3NR63)
  octanoyl-[ACP] + L-lysyl-[protein] = N(6)-octanoyl-L-lysyl-[protein] + holo-[ACP] + H(+) [RHEA:17665]
Step 2 of 2: lipoyl synthase (EC 2.8.1.8). Genes: lipA (EDC90_101329, A0A4R3P0I9)
  [[Fe-S] cluster scaffold protein carrying a second [4Fe-4S](2+) cluster] + N(6)-octanoyl-L-lysyl-[protein] + 2 oxidized [2Fe-2S]-[ferredoxin] + 2 S-adenosyl-L-methionine + 4 H(+) = [[Fe-S] cluster scaffold protein] + N(6)-[(R)-dihydrolipoyl]-L-lysyl-[protein] + 4 Fe(3+) + 2 hydrogen sulfide + 2 5'-deoxyadenosine + 2 L-methionine + 2 reduced [2Fe-2S]-[ferredoxin] [RHEA:16585]
